EMBL GEMs Novosphingobium malaysiense MUSC 273: Fatty acid activation
Organism: Novosphingobium malaysiense MUSC 273
4 reactions and 6 genes.
The model file names no subsystems; reactions are grouped by the subsystem or pathway that their identifiers have in BiGG, VMH, KEGG or MetaCyc, so a group may be only a fragment of its pathway.

- ATP + CoA + Hexadecanoate (n-C16:0) → AMP + Palmitoyl-CoA (n-C16:0CoA) + Diphosphate in the cytosol. Fatty acid  CoA ligase  hexadecanoate (EC 6.2.1.3), encoded by WP_039278468.1 or WP_039279226.1 or WP_039286543.1 or WP_039287248.1 or WP_039289715.1 or WP_052223711.1.
- ATP + CoA + Hexadecenoate (n-C16:1) → AMP + Hexadecenoyl-CoA (n-C16:1CoA) + Diphosphate in the cytosol. Fatty acid  CoA ligase  hexadecenoate, encoded by WP_039279226.1 or WP_039286543.1 or WP_052223711.1.
- ATP + CoA + Octadecenoate (n-C18:1) → AMP + Octadecenoyl-CoA (n-C18:1CoA) + Diphosphate in the cytosol. Fatty acid  CoA ligase  octadecenoate, encoded by WP_039279226.1 or WP_039286543.1 or WP_052223711.1.
- ATP + CoA + Octanoate (n-C8:0) → AMP + Octanoyl-CoA (n-C8:0CoA) + Diphosphate in the cytosol. Fatty-acid--CoA ligase (octanoate) (EC 6.2.1.3), encoded by WP_039278468.1 or WP_039287248.1.

Genes: WP_039278468.1, WP_039279226.1, WP_039286543.1, WP_039287248.1, WP_039289715.1, WP_052223711.1